Protein modification > glycosylation > N-linked glycosylation > dolichol-phosphate-linked oligosaccharide precursor assembly > alpha-1,2-mannosyltransferase (ALG11)
Amborella trichopoda, MapMan bin assignment (PLAZA 5.0)

Identifier: 18.1.1.4.5
Parent bin: Protein modification > glycosylation > N-linked glycosylation > dolichol-phosphate-linked oligosaccharide precursor assembly

Genes assigned to this bin (1):
- ATR0580G181
